A KEGG organism pathway
Organism: Trichoplax adhaerens (placozoan) (Eukaryotes > Animals > other Eumetazoa > Placozoans)
Genes are placed on KEGG's reference pathway by orthology. The organism may not use every step.

Reaction sequence 1 (genes listed for only part of it):
(1) L-Lysine => N6-(L-1,3-Dicarboxypropyl)-L-lysine. N6-(L-1,3-Dicarboxypropyl)-L-lysine + NADP+ + H2O <=> L-Lysine + 2-Oxoglutarate + NADPH + H+ (R00716, EC 1.5.1.8). Catalysed by alpha-aminoadipic semialdehyde synthase: TRIADDRAFT_36926.
(2) N6-(L-1,3-Dicarboxypropyl)-L-lysine <=> L-2-Aminoadipate 6-semialdehyde. N6-(L-1,3-Dicarboxypropyl)-L-lysine + NAD+ + H2O <=> L-Glutamate + L-2-Aminoadipate 6-semialdehyde + NADH + H+ (R02313, EC 1.5.1.9). Catalysed by alpha-aminoadipic semialdehyde synthase: TRIADDRAFT_36926.
(3) L-2-Aminoadipate 6-semialdehyde => L-2-Aminoadipate. L-2-Aminoadipate 6-semialdehyde + NAD+ + H2O <=> L-2-Aminoadipate + NADH + H+ (R03102, EC 1.2.1.31). Catalysed by aldehyde dehydrogenase family 7 member A1: TRIADDRAFT_35608. Alternatively: L-2-Aminoadipate 6-semialdehyde + NADP+ + H2O <=> L-2-Aminoadipate + NADPH + H+ (R03103, EC 1.2.1.31). Catalysed by aldehyde dehydrogenase family 7 member A1: TRIADDRAFT_35608.
(4) L-2-Aminoadipate <=> 2-Oxoadipate. Reaction R01939. No gene is listed for this step.
(5) 2-Oxoadipate + Enzyme N6-(lipoyl)lysine => [Dihydrolipoyllysine-residue succinyltransferase] S-glutaryldihydrolipoyllysine. 2-Oxoadipate + Enzyme N6-(lipoyl)lysine <=> [Dihydrolipoyllysine-residue succinyltransferase] S-glutaryldihydrolipoyllysine + CO2 (R01940, EC 1.2.4.-). Catalysed by 2-oxoadipate dehydrogenase E1 component: TRIADDRAFT_19360. Alternatively: 2-Oxoadipate + Thiamin diphosphate <=> 4-Carboxy-1-hydroxybutyryl-ThPP + CO2 (R13166, EC 1.2.4.-). Catalysed by 2-oxoadipate dehydrogenase E1 component: TRIADDRAFT_19360. Then: 4-Carboxy-1-hydroxybutyryl-ThPP + Enzyme N6-(lipoyl)lysine <=> [Dihydrolipoyllysine-residue succinyltransferase] S-glutaryldihydrolipoyllysine + Thiamin diphosphate (R13167, EC 1.2.4.-). Catalysed by 2-oxoadipate dehydrogenase E1 component: TRIADDRAFT_19360.
(6) [Dihydrolipoyllysine-residue succinyltransferase] S-glutaryldihydrolipoyllysine => Glutaryl-CoA. Glutaryl-CoA + Enzyme N6-(dihydrolipoyl)lysine <=> CoA + [Dihydrolipoyllysine-residue succinyltransferase] S-glutaryldihydrolipoyllysine (R02571, EC 2.3.1.61). Catalysed by 2-oxoglutarate dehydrogenase E2 component (dihydrolipoamide succinyltransferase): TRIADDRAFT_61268.
* Alternative to steps 5-6: 2-Oxoadipate => Glutaryl-CoA. 2-Oxoadipate + CoA + NAD+ <=> Glutaryl-CoA + CO2 + NADH + H+ (R01933, EC 1.2.1.-). Catalysed by dihydrolipoyl dehydrogenase: TRIADDRAFT_63944; 2-oxoglutarate dehydrogenase E2 component (dihydrolipoamide succinyltransferase): TRIADDRAFT_61268; 2-oxoadipate dehydrogenase E1 component: TRIADDRAFT_19360.
(7) New starting compound: Enzyme N6-(dihydrolipoyl)lysine => Enzyme N6-(lipoyl)lysine. Enzyme N6-(dihydrolipoyl)lysine + NAD+ <=> Enzyme N6-(lipoyl)lysine + NADH + H+ (R07618, EC 1.8.1.4). Catalysed by dihydrolipoyl dehydrogenase: TRIADDRAFT_63944.
(8) From the product of step 6: Glutaryl-CoA => Crotonoyl-CoA. Glutaryl-CoA + Electron-transferring flavoprotein <=> Crotonoyl-CoA + Reduced electron-transferring flavoprotein + CO2 (R02488, EC 1.3.8.6). Catalysed by glutaryl-CoA dehydrogenase: TRIADDRAFT_63329.
(9) Crotonoyl-CoA => (S)-3-Hydroxybutanoyl-CoA. (S)-3-Hydroxybutanoyl-CoA <=> Crotonoyl-CoA + H2O (R03026, EC 4.2.1.17). Catalysed by enoyl-CoA hydratase: TRIADDRAFT_52223; enoyl-CoA hydratase / 3-hydroxyacyl-CoA dehydrogenase / 3,2-trans-enoyl-CoA isomerase: TRIADDRAFT_63801; enoyl-CoA hydratase / long-chain 3-hydroxyacyl-CoA dehydrogenase: TRIADDRAFT_58079.
(10) (S)-3-Hydroxybutanoyl-CoA <=> Acetoacetyl-CoA. (S)-3-Hydroxybutanoyl-CoA + NAD+ <=> Acetoacetyl-CoA + NADH + H+ (R01975, EC 1.1.1.35). Catalysed by enoyl-CoA hydratase / 3-hydroxyacyl-CoA dehydrogenase / 3,2-trans-enoyl-CoA isomerase: TRIADDRAFT_63801.

Further reactions:
* Acetoacetyl-CoA => Acetyl-CoA. 2 Acetyl-CoA <=> CoA + Acetoacetyl-CoA (R00238, EC 2.3.1.9). Catalysed by acetyl-CoA C-acetyltransferase: TRIADDRAFT_60963.
* Protein lysine => Procollagen 5-hydroxy-L-lysine. Protein lysine + 2-Oxoglutarate + Oxygen <=> Procollagen 5-hydroxy-L-lysine + Succinate + CO2 (R03376, EC 1.14.11.4). Catalysed by procollagen-lysine,2-oxoglutarate 5-dioxygenase, invertebrate: TRIADDRAFT_50405.
* Procollagen 5-hydroxy-L-lysine => 5-(D-Galactosyloxy)-L-lysine-procollagen. UDP-alpha-D-galactose + Procollagen 5-hydroxy-L-lysine <=> UDP + 5-(D-Galactosyloxy)-L-lysine-procollagen (R03380, EC 2.4.1.50). Catalysed by collagen beta-1,O-galactosyltransferase: TRIADDRAFT_21834.
* L-Hydroxylysine => 5-Phosphooxy-L-lysine. GTP + L-Hydroxylysine <=> GDP + 5-Phosphooxy-L-lysine (R03378, EC 2.7.1.81). Catalysed by hydroxylysine kinase: TRIADDRAFT_54795, TRIADDRAFT_56165, TRIADDRAFT_56166, TRIADDRAFT_56167, TRIADDRAFT_56170.
* Protein lysine => Protein N6-methyl-L-lysine. Protein lysine + S-Adenosyl-L-methionine <=> Protein N6-methyl-L-lysine + S-Adenosyl-L-homocysteine (R03875, EC 2.1.1.354, 2.1.1.356, 2.1.1.357, 2.1.1.360, 2.1.1.361, 2.1.1.364). Catalysed by [histone H3]-lysine4 N-trimethyltransferase MLL1: TRIADDRAFT_50258; [histone H3]-lysine4 N-trimethyltransferase MLL2: TRIADDRAFT_62004; [histone H3]-lysine4 N-trimethyltransferase SETD1: TRIADDRAFT_32357; [histone H3]-lysine36 N-dimethyltransferase NSD2: TRIADDRAFT_31338; [histone H3]-lysine4/36 N-trimethyltransferase SMYD: TRIADDRAFT_53251; [histone H3]-lysine79 N-trimethyltransferase: TRIADDRAFT_58052; [histone H4]-lysine20 N-methyltransferase SETD8: TRIADDRAFT_59058; [histone H3]-lysine27 N-trimethyltransferase EZH2: TRIADDRAFT_54464; [histone H3]-lysine4 N-methyltransferase: TRIADDRAFT_26073; [histone H3]-lysine36 N-dimethyltransferase SETMAR: TRIADDRAFT_26103.
* Protein N6-methyl-L-lysine => Protein N6,N6-dimethyl-L-lysine. S-Adenosyl-L-methionine + Protein N6-methyl-L-lysine <=> S-Adenosyl-L-homocysteine + Protein N6,N6-dimethyl-L-lysine (R04866, EC 2.1.1.354, 2.1.1.356, 2.1.1.357, 2.1.1.360, 2.1.1.362). Catalysed by [histone H3]-lysine4 N-trimethyltransferase MLL1: TRIADDRAFT_50258; [histone H3]-lysine4 N-trimethyltransferase MLL2: TRIADDRAFT_62004; [histone H3]-lysine4 N-trimethyltransferase SETD1: TRIADDRAFT_32357; [histone H3]-lysine36 N-dimethyltransferase NSD2: TRIADDRAFT_31338; [histone H3]-lysine4/36 N-trimethyltransferase SMYD: TRIADDRAFT_53251; [histone H3]-lysine79 N-trimethyltransferase: TRIADDRAFT_58052; [histone H4]-N-methyl-L-lysine20 N-methyltransferase: TRIADDRAFT_29474; [histone H3]-lysine27 N-trimethyltransferase EZH2: TRIADDRAFT_54464; [histone H3]-lysine36 N-dimethyltransferase SETMAR: TRIADDRAFT_26103.
* Protein N6,N6-dimethyl-L-lysine => Protein N6,N6,N6-trimethyl-L-lysine. S-Adenosyl-L-methionine + Protein N6,N6-dimethyl-L-lysine <=> S-Adenosyl-L-homocysteine + Protein N6,N6,N6-trimethyl-L-lysine (R04867, EC 2.1.1.354, 2.1.1.356, 2.1.1.360). Catalysed by [histone H3]-lysine4 N-trimethyltransferase MLL1: TRIADDRAFT_50258; [histone H3]-lysine4 N-trimethyltransferase MLL2: TRIADDRAFT_62004; [histone H3]-lysine4 N-trimethyltransferase SETD1: TRIADDRAFT_32357; [histone H3]-lysine36 N-dimethyltransferase NSD2: TRIADDRAFT_31338; [histone H3]-lysine4/36 N-trimethyltransferase SMYD: TRIADDRAFT_53251; [histone H3]-lysine79 N-trimethyltransferase: TRIADDRAFT_58052; [histone H3]-lysine27 N-trimethyltransferase EZH2: TRIADDRAFT_54464.
* 4-Trimethylammoniobutanal => 4-Trimethylammoniobutanoate. 4-Trimethylammoniobutanal + NAD+ + H2O <=> 4-Trimethylammoniobutanoate + NADH + H+ (R03283, EC 1.2.1.3, 1.2.1.47). Catalysed by aldehyde dehydrogenase (NAD+): TRIADDRAFT_23891, TRIADDRAFT_37388, TRIADDRAFT_59449, TRIADDRAFT_62530; aldehyde dehydrogenase family 9 member A1: TRIADDRAFT_21102; aldehyde dehydrogenase family 7 member A1: TRIADDRAFT_35608.
* 4-Trimethylammoniobutanoate => Carnitine. 4-Trimethylammoniobutanoate + 2-Oxoglutarate + Oxygen <=> Carnitine + Succinate + CO2 (R02397, EC 1.14.11.1). Catalysed by gamma-butyrobetaine dioxygenase: TRIADDRAFT_13890, TRIADDRAFT_25346, TRIADDRAFT_25731, TRIADDRAFT_26039, TRIADDRAFT_33849, TRIADDRAFT_34256, TRIADDRAFT_34259, TRIADDRAFT_38529, TRIADDRAFT_61648, TRIADDRAFT_62652.

Compounds on the reference map, across all species:
Acetyl-CoA; 2-Oxoglutarate; Glycine; Succinate; L-Lysine; Thiamin diphosphate; Butanoyl-CoA; Acetoacetate; 2-Oxoadipate; Acetoacetyl-CoA; L-Pipecolate; 5-Aminopentanoate; N6-(L-1,3-Dicarboxypropyl)-L-lysine; (S)-2,3,4,5-Tetrahydropyridine-2-carboxylate; Carnitine; Glutarate; Glutaryl-CoA; D-Lysine; Crotonoyl-CoA; L-2-Aminoadipate; 5-Aminopentanamide; (R)-2-Hydroxyglutarate; (3S)-3,6-Diaminohexanoate; (S)-3-Hydroxybutanoyl-CoA; 4-Trimethylammoniobutanal; 4-Trimethylammoniobutanoate; (3S,5S)-3,5-Diaminohexanoate; Procollagen 5-hydroxy-L-lysine; (3S)-3-Hydroxy-N6,N6,N6-trimethyl-L-lysine; Cadaverine; Protein lysine; N6-Acetyl-L-lysine; 5-Acetamidopentanoate; (S)-2-Hydroxyglutarate; 6-Amino-2-oxohexanoate; 5-Oxopentanoate; 5-Phosphooxy-L-lysine; (S)-5-Amino-3-oxohexanoic acid; N6,N6,N6-Trimethyl-L-lysine; D-Lysopine; L-2-Aminoadipate 6-semialdehyde; Delta1-Piperideine-2-carboxylate; 5-(D-Galactosyloxy)-L-lysine-procollagen; (2R,5S)-2,5-Diaminohexanoate; L-3-Aminobutyryl-CoA; Protein N6-methyl-L-lysine; Protein N6,N6-dimethyl-L-lysine; Protein N6,N6,N6-trimethyl-L-lysine; 6-Acetamido-2-oxohexanoate; 2-Amino-5-oxohexanoate; [Dihydrolipoyllysine-residue succinyltransferase] S-glutaryldihydrolipoyllysine; 5-Aminopentanal; Enzyme N6-(lipoyl)lysine; Enzyme N6-(dihydrolipoyl)lysine; L-Hydroxylysine; 4-Carboxy-1-hydroxybutyryl-ThPP

The pathway described above: Lysine degradation - Trichoplax adhaerens (placozoan)
KEGG pathway tad00310
Class: Metabolism > Amino acid metabolism

Related pathways:
* Citrate cycle (TCA cycle); Biotin metabolism
